Phenylalanine metabolism - Carya illinoinensis (pecan)
KEGG pathway cill00360
Organism: Carya illinoinensis (pecan) (Eukaryotes > Plants > Eudicots > Walnut family)
Projected from a reference pathway through KEGG orthologs, so not all of it need apply to this organism.
Class: Metabolism > Amino acid metabolism

Reactions:
* 5-Carboxy-2-pentenoyl-CoA => (3S)-3-Hydroxyadipyl-CoA. 5-Carboxy-2-pentenoyl-CoA + H2O <=> (3S)-3-Hydroxyadipyl-CoA (R06942, EC 4.2.1.17). Catalysed by enoyl-CoA hydratase: 122317903.
* (3S)-3-Hydroxyadipyl-CoA => 3-Oxoadipyl-CoA. (3S)-3-Hydroxyadipyl-CoA + NAD+ <=> 3-Oxoadipyl-CoA + NADH + H+ (R06941, EC 1.1.1.157). Catalysed by 3-hydroxybutyryl-CoA dehydrogenase: 122281229.
* Phenylpyruvate <=> L-Phenylalanine. L-Phenylalanine + 2-Oxoglutarate <=> Phenylpyruvate + L-Glutamate (R00694, EC 2.6.1.1, 2.6.1.5, 2.6.1.9). Catalysed by aspartate aminotransferase, chloroplastic: 122315746, 122318211; tyrosine aminotransferase: 122281928, 122307496, 122307497, 122307847, 122307879; histidinol-phosphate aminotransferase: 122296090, 122299625; aspartate aminotransferase, cytoplasmic: 122316940, 122319033; aspartate aminotransferase, mitochondrial: 122279969, 122304151, 122308160; bifunctional aspartate aminotransferase and glutamate/aspartate-prephenate aminotransferase: 122303583, 122307721.
* Phenylpyruvate => 2-Hydroxyphenylacetate. Phenylpyruvate + Oxygen <=> 2-Hydroxyphenylacetate + CO2 (R01372, EC 1.13.11.27). Catalysed by 4-hydroxyphenylpyruvate dioxygenase: 122304148.
* Phenylpyruvate <=> 2-Hydroxy-3-phenylpropenoate (R01378, EC 5.3.2.1). Catalysed by phenylpyruvate tautomerase: 122314896.
* 2-Phenylacetamide => Phenylacetic acid. 2-Phenylacetamide + H2O <=> Phenylacetic acid + Ammonia (R02540, EC 3.5.1.4). Catalysed by amidase: 122311553, 122311554, 122311555, 122311556, 122311557, 122313125, 122314086, 122315210, 122315212.
* L-Phenylalanine => trans-Cinnamate. L-Phenylalanine <=> trans-Cinnamate + Ammonia (R00697, EC 4.3.1.24). Catalysed by phenylalanine ammonia-lyase: 122276709, 122301292, 122289177, 122307886, 122307887, 122307888.
* L-Phenylalanine => Phenethylamine. L-Phenylalanine <=> Phenethylamine + CO2 (R00699, EC 4.1.1.28). Catalysed by aromatic-L-amino-acid/L-tryptophan decarboxylase: 122276834, 122277235, 122279686, 122279855, 122279964, 122305406, 122308416, 122275558.
* Phenethylamine <=> Phenylacetaldehyde. Phenethylamine + Oxygen + H2O <=> Phenylacetaldehyde + Ammonia + Hydrogen peroxide (R02613, EC 1.4.3.21). Catalysed by primary-amine oxidase: 122299820, 122300551, 122300552, 122300553, 122300555, 122281212, 122281955, 122290215, 122309180.
